coenzyme A biosynthesis I (prokaryotic)

Organism: Cucumis sativus
Source: CucumberCyc enzyme list, placed on PMN pathways by enzyme name (computationally predicted pathway/genome database)

Identifier: COA-PWY
Synonyms: CoA biosynthesis
Pathway class: Coenzyme A Biosynthesis
Linked pathways: (R)-4'-phosphopantothenate -> phosphopantothenate biosynthesis I; 3'-dephospho-CoA -> citrate lyase activation
Evidence in the reference record: experimental

Summary (from the reference record of this pathway):
General background: Coenzyme A (CoA) is a cofactor of ubiquitous occurrence in plants, bacteria and animals needed in a large number of enzymatic reactions central to intermediary metabolism, including the oxidation of fatty acids, carbohydrates, and amino acids. Coenzyme A is the common acyl carrier in prokaryotic and eukaryotic cells required for a multitude of reactions for both biosynthetic and degradative pathways amongst others forming derivatives that are key intermediates in energy metabolism [PMID 16415216]. The biosynthesis of CoA is of equal importance with regard to its recognition as a target for antibacterial drug discovery and to the association of human neurodegenerative disorder with mutations in pantothenate kinase [PMID 15893380]. About the pathway: The biosynthesis of CoA is carried out from pantothenate in five enzymatic steps. All of the enzymes involved have been recently identified in Arabidopsis thaliana and the metabolic sequence confirmed in vitro by combining the recombinant enzymes [PMID 12860978]. Pantothenate kinase, the enzyme catalyzing the first step, phosphorylates 4'-phosphopantothenate to 4'-phosphopantothenate followed by the addition of cysteine resulting in the formation of (R)-4'-phospho-N-pantothenoylcysteine (PPC). PPC is decarboxylated in the next reaction to 4'-phosphopantetheine and then in two successive reactions converted to CoA by the enzymatic action of 4'-phosphopantetheine adenylyltransferase and dephospho-CoA kinase [PMID 12860978] [PMID 12614618]. The reactions in the biosynthetic route towards CoA parallel the reaction sequence obtained in bacteria but differ regarding the functionality of the involved enzymes. In plants every step is catalyzed by single monofunctional enzymes, whereas in bacteria and mammals bifunctional enzymes are employed [PMID 16415216].

Reactions in order:
1. (R)-4'-phosphopantothenate + L-cysteine + CTP => (R)-4'-phosphopantothenoyl-L-cysteine + diphosphate + CMP + H+ (EC 6.3.2.5; P-PANTOCYSLIG-RXN)
   enzyme: phosphopantothenoylcysteine synthetase, encoded by Cucsa.005020
2. H+ + (R)-4'-phosphopantothenoyl-L-cysteine => 4'-phosphopantetheine + CO2 (EC 4.1.1.36; P-PANTOCYSDECARB-RXN)
   enzyme: 4'-phosphopantothenoylcysteine decarboxylase, encoded by Cucsa.157520, Cucsa.391710
3. H+ + 4'-phosphopantetheine + ATP => 3'-dephospho-CoA + diphosphate (EC 2.7.7.3; PANTEPADENYLYLTRAN-RXN)
   enzyme: pantetheine-phosphate adenylyltransferase, encoded by Cucsa.253250
4. 3'-dephospho-CoA + ATP => coenzyme A + ADP + H+ (EC 2.7.1.24; DEPHOSPHOCOAKIN-RXN)
   enzyme: dephospho-CoA kinase, encoded by Cucsa.097350

Genes (5): Cucsa.005020, Cucsa.157520, Cucsa.391710, Cucsa.253250, Cucsa.097350
